Organism: Manihot esculenta

Inferred computationally, by protein orthology, from the curated rice pathway; names of forms and residue numbers follow that pathway's proteins.

Steps (the source gives no order):

Step 1. Formation of L-Gln from L-Glu in cytosol
NH3 + ATP + L-Glu -> ADP + L-Gln + Pi
Location: cytosol
Catalysed by: glutamate-ammonia ligase, glutamine synthetase activity (EC 6.3.1.2)
Where:
  L-Glu = L-glutamate(1-)
  L-Gln = L-glutamine zwitterion
  glutamate-ammonia ligase = any of LOC110602694, Homologues of glutamate-ammonia ligase
  Homologues of glutamate-ammonia ligase = any of LOC110614029, LOC110599891
Leads on, in another pathway, to: L-glutamine+2-oxaloglutarate+ 2 reduced ferredoxins->2 L-glutamate+2 oxidized ferredoxins; glutamate synthesis (NADH dependent) plastidic

Step 2. nitrate reductase (NADH)
H+ + NADH + NO3- -> H2O + NAD+ + Nitrite
Location: cytosol
Catalysed by: LOC110608420, nitrate reductase (NADH) activity (EC 1.7.1.1)
Where:
  NO3- = nitrate

Genes (4): LOC110599891, LOC110602694, LOC110608420, LOC110614029

Pathway: Nitrate assimilation
Plant Reactome R-MES-1119291; GO: nitrate assimilation (GO:0042128)

Parent pathway: Inorganic nutrients metabolism